Organism: Siphonobacter curvatus. Proteins placed by automatic annotation (unreviewed entries).

Sub-pathway: 1,4-dihydroxy-2-naphthoate from chorismate
Step 2 of 7: 2-succinyl-5-enolpyruvyl-6-hydroxy-3-cyclohexene-1-carboxylic-acid synthase (EC 2.2.1.9). Genes: menD (C5O19_09245, A0A2S7IQ06)
  isochorismate + 2-oxoglutarate + H(+) = 5-enolpyruvoyl-6-hydroxy-2-succinyl-cyclohex-3-ene-1-carboxylate + CO2 [RHEA:25593]
Step 6 of 7: 1,4-dihydroxy-2-naphthoyl-CoA synthase (EC 4.1.3.36). Genes: menB (C5O19_10020, A0A2S7IQE8)
  2-succinylbenzoyl-CoA + H(+) = 1,4-dihydroxy-2-naphthoyl-CoA + H2O [RHEA:26562]

Pathway: 1,4-dihydroxy-2-naphthoate biosynthesis (quinol/quinone metabolism) in Siphonobacter curvatus.
